Cellular respiration > oxidative phosphorylation > cytochrome c reductase complex > component QCR7
Chara braunii, MapMan bin assignment (PLAZA 5.0)

Identifier: 2.4.3.6
Parent bin: Cellular respiration > oxidative phosphorylation > cytochrome c reductase complex

Genes assigned to this bin (1):
- CBR_g8907
